# Cell wall organisation > cellulose > cellulose synthase complex (CSC) > microtubule-dependent CSC insertion

Organism: Saccharum spontaneum
Source: MapMan bin assignment (PLAZA 5.0)

Cell wall organisation > cellulose > cellulose synthase complex (CSC) > microtubule-dependent CSC insertion > microtubule-interacting protein (CC) (5):
- Sspon.05G0000180-1A
- Sspon.05G0011350-1A
- Sspon.05G0011350-2B
- Sspon.05G0011350-3C
- Sspon.05G0011350-4D

Cell wall organisation > cellulose > cellulose synthase complex (CSC) > microtubule-dependent CSC insertion > regulatory protein (CSI) (4):
- Sspon.05G0017890-2C
- Sspon.05G0035340-1C
- Sspon.08G0022010-1B
- Sspon.08G0022010-2D

Cell wall organisation > cellulose > cellulose synthase complex (CSC) > microtubule-dependent CSC insertion > regulatory protein (CMU) (7):
Sspon.04G0023160-2C Sspon.04G0023160-1B Sspon.04G0020710-1A Sspon.04G0020710-3D Sspon.04G0020720-3C Sspon.04G0023160-3D Sspon.04G0020710-2B

Cell wall organisation > cellulose > cellulose synthase complex (CSC) > microtubule-dependent CSC insertion > matrix polysaccharide-trafficking kinesin (FRA) (1):
- Sspon.02G0039640-1B

Identifier: 21.1.1.4
Parent bin: Cell wall organisation > cellulose > cellulose synthase complex (CSC)
Child terms with annotated genes: Cell wall organisation > cellulose > cellulose synthase complex (CSC) > microtubule-dependent CSC insertion > microtubule-interacting protein (CC) (5); Cell wall organisation > cellulose > cellulose synthase complex (CSC) > microtubule-dependent CSC insertion > regulatory protein (CSI) (4); Cell wall organisation > cellulose > cellulose synthase complex (CSC) > microtubule-dependent CSC insertion > regulatory protein (CMU) (7); Cell wall organisation > cellulose > cellulose synthase complex (CSC) > microtubule-dependent CSC insertion > matrix polysaccharide-trafficking kinesin (FRA) (1)
